L-threonine degradation via oxydo-reductase pathway in Vibrio gigantis

Class: Amino-acid degradation. Proteins placed by automatic annotation (unreviewed entries).

Sub-pathway: glycine from L-threonine
Step 1 of 2: L-threonine 3-dehydrogenase (EC 1.1.1.103). Genes: tdh (F4W18_09115, A0A5M9NZZ0)
  L-threonine + NAD(+) = (2S)-2-amino-3-oxobutanoate + NADH + H(+) [RHEA:13161]
Step 2 of 2: glycine C-acetyltransferase (EC 2.3.1.29). Genes: kbl (F4W18_09120, A0A5M9P067)
  glycine + acetyl-CoA = (2S)-2-amino-3-oxobutanoate + CoA [RHEA:20736]
